L-arginine degradation via ADI pathway in Arsenicicoccus cauae

Class: Amino-acid degradation. Proteins placed by automatic annotation (unreviewed entries).

Sub-pathway: carbamoyl phosphate from L-arginine
Step 1 of 2: arginine deiminase (EC 3.5.3.6). Genes: arcA (GGG17_02680, A0A6I3IB21)
  L-arginine + H2O = L-citrulline + NH4(+) [RHEA:19597]
